Flavonoid biosynthesis

Organism: Phoenix dactylifera
Source: Plant Reactome R-PDA-1119531; GO: flavonoid biosynthetic process (GO:0009813)

Inferred computationally, by protein orthology, from the curated rice pathway; names of forms and residue numbers follow that pathway's proteins.

Parent pathway: Secondary metabolism

Steps (the source gives no order):

1. Naringenin-chalcone synthase
Reaction: 4-coumaroyl-CoA + coumaroyl-CoA + 3 Mal-CoA -> apigenin + 3 CO2 + 4 CoA-SH
Compartment: cytosol
Catalyst: chalcone synthase, naringenin-chalcone synthase activity (EC 2.3.1.74)
Where:
  Mal-CoA = malonyl-CoA(5-)
  CoA-SH = coenzyme A(4-)
  chalcone synthase = any of Homologues of chalcone synthase (LOC_OS11G32650.1), Homologues of chalcone synthase (LOC_OS07G11440.1)
  Homologues of chalcone synthase (LOC_OS11G32650.1) = any of PDK_30s680861g002, PDK_30s806242g001, PDK_30s749561g001, PDK_30s836601g003
  Homologues of chalcone synthase (LOC_OS07G11440.1) = any of PDK_30s1024681g001, PDK_30s1114201g001

2. Naringenin 3-dioxygenase
Reaction: naringenin + O2 + 2OG -> CO2 + SUCCA + dihydrokaempferol
Compartment: cytosol
Catalyst: naringenin,3-dioxygenase, flavanone 3-dioxygenase activity (EC 1.14.11.9)
Where:
  naringenin = (S)-naringenin
  2OG = 2-oxoglutarate(2-)
  SUCCA = succinate(2-)
  naringenin,3-dioxygenase = any of Homologues of flavonol synthase/flavanone 3-hydroxylase (LOC_OS11G25060.1), Homologues of naringenin,2-oxoglutarate 3-dioxygenase (LOC_OS04G56700.1)
  Homologues of flavonol synthase/flavanone 3-hydroxylase (LOC_OS11G25060.1) = any of PDK_30s918901g002, PDK_30s683351g010, PDK_30s683351g011, PDK_30s999931g001, PDK_30s766131g001
  Homologues of naringenin,2-oxoglutarate 3-dioxygenase (LOC_OS04G56700.1) = any of PDK_30s686621g001, PDK_30s916241g004

3. 4-coumaroyl-CoA+coumaroyl-CoA+malonyl-CoA+NADPH->isoliquiritigenin+coenzyme A+CO2+NADP++H2O
Reaction: 4-coumaroyl-CoA + coumaroyl-CoA + NADPH + 3 Mal-CoA + H+ -> isoliquiritigenin + 3 CO2 + NADP+ + H2O + 4 CoA-SH
Compartment: cytosol
Catalyst: chalcone synthase, acyltransferase activity, transferring groups other than amino-acyl groups (EC 2.3.1)

Members (13): PDK_30s1024681g001, PDK_30s1114201g001, PDK_30s680861g002, PDK_30s683351g010, PDK_30s683351g011, PDK_30s686621g001, PDK_30s749561g001, PDK_30s766131g001, PDK_30s806242g001, PDK_30s836601g003, PDK_30s916241g004, PDK_30s918901g002, PDK_30s999931g001